Organism: Acinetobacter ursingii ANC 3649. Proteins placed by automatic annotation (unreviewed entries).

Member: anhydro-N-acetylmuramic acid kinase (EC 2.7.1.170). Genes: anmK (F942_03066, N9BXE9)
  1,6-anhydro-N-acetyl-beta-muramate + ATP + H2O = N-acetyl-D-muramate 6-phosphate + ADP + H(+) [RHEA:24952]
Member: UDP-N-acetylmuramate L-alanyl-gamma-D-glutamyl-meso-2,6-diaminoheptanedioate ligase (EC 6.3.2.45). Genes: mpl (F942_03093, N9D6L5)
  UDP-N-acetyl-alpha-D-muramate + L-alanyl-gamma-D-glutamyl-meso-2,6-diaminopimelate + ATP = UDP-N-acetyl-alpha-D-muramoyl-L-alanyl-gamma-D-glutamyl-meso-2,6-diaminopimelate + ADP + phosphate + H(+) [RHEA:29563]
Other members. Genes: nagZ (F942_01003, N9C419)

Pathway: peptidoglycan recycling (cell wall biogenesis) in Acinetobacter ursingii ANC 3649.
